ECM-receptor interaction - Solea solea (common sole)
KEGG pathway ssoe04512
Organism: Solea solea (common sole) (Eukaryotes > Animals > Fishes > other Teleostei)
Genes are placed on KEGG's reference pathway by orthology. The organism may not use every step.
Class: Environmental Information Processing > Signaling molecules and interaction

The extracellular matrix (ECM) consists of a complex mixture of structural and functional macromolecules and serves an important role in tissue and organ morphogenesis and in the maintenance of cell and tissue structure and function. Specific interactions between cells and the ECM are mediated by transmembrane molecules, mainly integrins and perhaps also proteoglycans, CD36, or other cell-surface-associated components. These interactions lead to a direct or indirect control of cellular activities such as adhesion, migration, differentiation, proliferation, and apoptosis. In addition, integrins function as mechanoreceptors and provide a force-transmitting physical link between the ECM and the cytoskeleton. Integrins are a family of glycosylated, heterodimeric transmembrane adhesion receptors that consist of noncovalently bound alpha- and beta-subunits.

Interactions and regulation (reference wiring, genes placed by orthology)
col1a2 group (col1a2, col1a1b, col1a1a, col2a1b, col2a1a, col4a2, col4a1, col4a6, col4a5, col4a3, col4a4, col6a2, col6a1, col6a4a, col6a3, col9a2, col9a1a, col9a3, col9a1b, 131471303 [COL4A], 131471548 [COL4A], 131448978 [COL6A], 131447963 [COL9A]) activates the complex of itgb1a/131461527 [ITGB1] + itga1.
lamc1 group (lamc1, lamb1b, lamb1a, lama2, lama1, lama5, lama4, lamb2l, lamb2, lamb4, lamc2, lamc3, 131460961 [LAMA3_5], 131461153 [LAMB3]) activates the complex of itgb1a/131461527 [ITGB1] + itga1.
col1a2 group activates the complex of 131464482 [ITGA2] + itgb1a/131461527 [ITGB1].
lamc1 group activates the complex of 131464482 [ITGA2] + itgb1a/131461527 [ITGB1].
fn1a/fn1b activates the complex of itga8 + itgb1a/131461527 [ITGB1].
vtnb/vtna activates the complex of itga8 + itgb1a/131461527 [ITGB1].
tnca group (tnca, tnn, tncb, tnr, tnxba) activates the complex of itga8 + itgb1a/131461527 [ITGB1].
The complex of npnta/131456456 [NPNT] + frem1a group (frem1a, frem2a, frem2b, frem1b) + fras1 activates the complex of itga8 + itgb1a/131461527 [ITGB1].
vtnb/vtna activates the complex of itgav + 131448495 [ITGB3]/131475027 [ITGB3].
fn1a/fn1b activates the complex of itgav + 131448495 [ITGB3]/131475027 [ITGB3].
vwf activates the complex of itgav + 131448495 [ITGB3]/131475027 [ITGB3].
col1a2 group activates cd44b.
cd44b is linked to Hyaluronic acid via Hyaluronic acid.
fn1a/fn1b activates cd44b.
lamc1 group activates cd44b.
col1a2 group activates sdc4.
fn1a/fn1b activates sdc4.
chad activates the complex of 131464482 [ITGA2] + itgb1a/131461527 [ITGB1].
lamc1 group activates the complex of itga3b/131475713 [ITGA3] + itgb1a/131461527 [ITGB1].
reln activates the complex of itga3b/131475713 [ITGA3] + itgb1a/131461527 [ITGB1].
thbs1b group (thbs1b, thbs4b, thbs4a, comp, thbs3a, thbs2a, 131444991 [THBS1], 131448986 [THBS2S]) activates the complex of itga3b/131475713 [ITGA3] + itgb1a/131461527 [ITGB1].
col1a2 group activates the complex of itga3b/131475713 [ITGA3] + itgb1a/131461527 [ITGB1].
tnca group activates the complex of itga9 + itgb1a/131461527 [ITGB1].
col1a2 group activates the complex of itga9 + itgb1a/131461527 [ITGB1].
lamc1 group activates the complex of itga9 + itgb1a/131461527 [ITGB1].
tnca group activates the complex of itgav + 131448495 [ITGB3]/131475027 [ITGB3].
thbs1b group activates the complex of itgav + 131448495 [ITGB3]/131475027 [ITGB3].
vtnb/vtna activates 131448495 [ITGB3]/131475027 [ITGB3].
fn1a/fn1b activates 131448495 [ITGB3]/131475027 [ITGB3].
vwf activates 131448495 [ITGB3]/131475027 [ITGB3].
thbs1b group activates 131448495 [ITGB3]/131475027 [ITGB3].
thbs1b group activates sdc4.
tnca group activates sdc4.
lamc1 group activates sv2ba group (sv2ba, sv2ca, sv2, sv2a, 131446256 [SV2], 131447029 [SV2], 131470092 [SV2]).
fn1a/fn1b activates the complex of itga3b/131475713 [ITGA3] + itgb1a/131461527 [ITGB1].
fn1a/fn1b activates the complex of itga4 + itgb1a/131461527 [ITGB1].
col1a2 group activates the complex of itga10 + itgb1a/131461527 [ITGB1].
col1a2 group activates the complex of itga11a/itga11b + itgb1a/131461527 [ITGB1].
fn1a/fn1b activates the complex of itgav + itgb1a/131461527 [ITGB1].
vtnb/vtna activates the complex of itgav + itgb5.
fn1a/fn1b activates the complex of itgb6 + itgav.
thbs1b group activates cd36.
vwf activates the complex of gp9 + gp1bb + 131456455 [GP1BA] + 131465861 [GP5].
fn1a/fn1b activates the complex of itga5/131460397 [ITGA5] + itgb1a/131461527 [ITGB1].
lamc1 group activates the complex of itga6a/131468213 [ITGA6]/131472500 [ITGA6] + itgb1a/131461527 [ITGB1].
vtnb/vtna activates the complex of itgav + itgb1a/131461527 [ITGB1].
tnca group activates the complex of itgb6 + itgav.
col1a2 group activates the complex of itgb8 + itgav.
fn1a/fn1b activates the complex of itgb8 + itgav.
lamc1 group activates the complex of itgb8 + itgav.
lamc1 group activates dag1/131468591 [DAG1].
agrn activates dag1/131468591 [DAG1].
hspg2 activates dag1/131468591 [DAG1].
lamc1 group activates the complex of itga7 + itgb1a/131461527 [ITGB1].
fn1a/fn1b activates itga4.
vtnb/vtna activates the complex of itgb8 + itgav.
lamc1 group activates the complex of itgb4 + itga6a/131468213 [ITGA6]/131472500 [ITGA6].
hmmr is linked to Hyaluronic acid via Hyaluronic acid.

Genes
vwf (131470284): (RefSeq) von Willebrand factor [K03900]
thbs4b (131446509): (RefSeq) thrombospondin-4-B [K04659]
131448986: thrombospondin-2-like [K04659]
thbs4a (131463626): (RefSeq) thrombospondin-4a [K04659]
comp (131465680): (RefSeq) cartilage oligomeric matrix protein [K04659]
thbs3a (131471769): (RefSeq) thrombospondin-3a [K04659]
thbs2a (131474092): (RefSeq) thrombospondin-2 isoform X1 [K04659]
lamc1 (131463803): laminin, gamma 1 [K05635]
lamb1b (131456457): laminin, beta 1 [K05636]
lamb1a (131469937): laminin, beta 1 [K05636]
lama2 (131443787): laminin, alpha 1/2 [K05637]
lama1 (131459349): laminin, alpha 1/2 [K05637]
fn1a (131444612): (RefSeq) fibronectin 1a [K05717]
fn1b (131459270): (RefSeq) fibronectin 1b isoform X1 [K05717]
131461527: integrin beta-1-like isoform X1 [K05719]
itgb1a (131466830): (RefSeq) integrin beta-1a isoform X1 [K05719]
col1a2 (131447168): collagen type I alpha [K06236]
col1a1b (131448244): collagen type I alpha [K06236]
col1a1a (131476157): collagen type I alpha [K06236]
col4a2 (131455492): (RefSeq) collagen alpha-2(IV) chain isoform X1 [K06237]
col4a1 (131455494): (RefSeq) collagen alpha-1(IV) chain [K06237]
col4a6 (131455994): (RefSeq) collagen alpha-6(IV) chain isoform X1 [K06237]
col4a5 (131455995): (RefSeq) collagen alpha-5(IV) chain [K06237]
col4a3 (131463237): (RefSeq) collagen alpha-5(IV) chain [K06237]
col4a4 (131463238): (RefSeq) collagen alpha-4(IV) chain [K06237]
131471303: collagen alpha-5(IV) chain-like [K06237]
131471548: collagen alpha-4(IV) chain-like [K06237]
131448978: collagen alpha-2(VI) chain-like [K06238]
col6a2 (131464175): (RefSeq) collagen alpha-2(VI) chain isoform X1 [K06238]
col6a1 (131464196): (RefSeq) collagen alpha-1(VI) chain [K06238]
col6a4a (131471665): (RefSeq) collagen alpha-6(VI) chain [K06238]
col6a3 (131477479): (RefSeq) collagen alpha-3(VI) chain isoform X1 [K06238]
131460961: laminin, alpha 3/5 [K06240]
lama5 (131468722): laminin, alpha 3/5 [K06240]
lama4 (131443833): laminin, alpha 4 [K06241]
lamb2l (131468446): laminin, beta 2 [K06243]
lamb2 (131468578): laminin, beta 2 [K06243]
131461153: laminin, beta 3 [K06244]
lamb4 (131470574): laminin, beta 4 [K06245]
lamc2 (131462568): laminin, gamma 2 [K06246]
lamc3 (131446277): laminin, gamma 3 [K06247]
chad (131448230): chondroadherin [K06248]
reln (131469664): reelin [K06249; EC 3.4.21.-]
vtnb (131458455): (RefSeq) vitronectin b [K06251]
vtna (131463075): (RefSeq) vitronectin a [K06251]
tnca (131445992): tenascin [K06252]
tnn (131457261): tenascin [K06252]
tncb (131463637): tenascin [K06252]
tnr (131467033): tenascin [K06252]
tnxba (131471489): tenascin [K06252]
agrn (131469114): agrin [K06254]
hspg2 (131468600): (RefSeq) basement membrane-specific heparan sulfate proteoglycan core protein isoform X1 [K06255]
cd44b (131469471): (RefSeq) CD44 antigen isoform X1 [K06256]
131446256: synaptic vesicle glycoprotein 2C-like [K06258]
131447029: synaptic vesicle glycoprotein 2A-like [K06258]
sv2ba (131459123): (RefSeq) synaptic vesicle glycoprotein 2Ba [K06258]
sv2ca (131463618): (RefSeq) synaptic vesicle glycoprotein 2Ca [K06258]
sv2 (131469936): (RefSeq) synaptic vesicle glycoprotein 2B [K06258]
131470092: synaptic vesicle glycoprotein 2B-like [K06258]
sv2a (131471341): (RefSeq) synaptic vesicle glycoprotein 2A [K06258]
cd36 (131456485): (RefSeq) platelet glycoprotein 4 [K06259]
131465861: platelet glycoprotein V [K06260]
131456455: platelet glycoprotein Ib alpha chain [K06261]
gp1bb (131463669): platelet glycoprotein Ib beta chain [K06262]
gp9 (131468237): platelet glycoprotein IX [K06263]
dag1 (131461132): dystroglycan 1 [K06265]
131468591: dystroglycan 1 [K06265]
hmmr (131472932): hyaluronan-mediated motility receptor [K06267]
itga1 (131446242): (RefSeq) integrin alpha-1 [K06480]
131464482: integrin alpha-2-like [K06481]
itga3b (131448289): (RefSeq) integrin alpha-3b [K06482]
131475713: integrin alpha-3-like isoform X1 [K06482]
itga4 (131445750): (RefSeq) integrin alpha-4 isoform X1 [K06483]
131460397: integrin alpha-5-like isoform X1 [K06484]
itga5 (131468396): (RefSeq) integrin alpha-5 [K06484]
itga6a (131448797): (RefSeq) integrin alpha-6 isoform X1 [K06485]
131468213: integrin alpha-6-like isoform X1 [K06485]
131472500: integrin alpha-6-like [K06485]
itgav (131443991): (RefSeq) integrin alpha-V [K06487]
131448495: integrin beta-3-like isoform X1 [K06493]
131475027: integrin beta-3-like [K06493]
itgb4 (131449014): (RefSeq) integrin beta-4 isoform X1 [K06525]
itga7 (131460787): (RefSeq) integrin alpha-7 isoform X1 [K06583]
itga8 (131471570): integrin alpha 8 [K06584]
itga9 (131474466): integrin alpha 9 [K06585]
itga10 (131471930): integrin alpha 10 [K06586]
itga11a (131459740): integrin alpha 11 [K06587]
itga11b (131469843): integrin alpha 11 [K06587]
itgb5 (131476683): integrin beta 5 [K06588]
itgb6 (131459962): (RefSeq) integrin beta-6 [K06589]
itgb8 (131447860): (RefSeq) integrin beta-8 [K06591]
131456456: nephronectin [K06824]
npnta (131466881): nephronectin [K06824]
col9a2 (131447952): collagen type IX alpha [K08131]
131447963: collagen type IX alpha [K08131]
col9a1a (131466868): collagen type IX alpha [K08131]
col9a3 (131469038): collagen type IX alpha [K08131]
col9a1b (131473978): collagen type IX alpha [K08131]
sdc4 (131460812): syndecan 4 [K16338]
thbs1b (131443827): thrombospondin 1 [K16857]
131444991: thrombospondin 1 [K16857]
col2a1b (131460381): collagen type II alpha [K19719]
col2a1a (131468559): collagen type II alpha [K19719]
fras1 (131464407): extracelluar matrix protein FRAS1 [K23379]
frem1a (131457109): FRAS1-related extracelluar matrix protein 1/2 [K23380]
frem2a (131458797): FRAS1-related extracelluar matrix protein 1/2 [K23380]
frem2b (131462537): FRAS1-related extracelluar matrix protein 1/2 [K23380]
frem1b (131465461): FRAS1-related extracelluar matrix protein 1/2 [K23380]
